Organism: Erigeron canadensis
Source: MapMan bin assignment (PLAZA 5.0)

Double-strand break kinase (1):
ECA247G1446

Regulator (1):
ECA246G2234

Checkpoint activation (7):
ECA232G3059, ECA233G0473, ECA233G4025, ECA234G4688, ECA246G3730, ECA246G4331, ECA246G4850

MapMan bin: DNA damage response > DNA damage sensing and signalling
Identifier: 14.1
Parent bin: DNA damage response
Child terms with annotated genes: DNA damage response > DNA damage sensing and signalling > DNA double-strand break response kinase (ATM) (1); DNA damage response > DNA damage sensing and signalling > DNA damage response regulator (SOG1) (1); DNA damage response > DNA damage sensing and signalling > DNA damage checkpoint activation (7)
